# Protein modification > phosphorylation > CMGC protein kinase superfamily > protein kinase (CLK/LAMMER)

Organism: Setaria italica
Source: MapMan bin assignment (PLAZA 5.0)

Genes assigned to this bin (4):
- Seita.1G218800
- Seita.5G210100
- Seita.2G130800
- Seita.5G374400

Identifier: 18.4.3.2
Parent bin: Protein modification > phosphorylation > CMGC protein kinase superfamily
